# Vesicle trafficking > endocytic trafficking > ESCRT-mediated sorting > ESCRT-III complex > associated component VPS46/CHMP1

Organism: Trochodendron aralioides
Source: MapMan bin assignment (PLAZA 5.0)

Genes assigned to this bin (6):
TAR371G0957 TAR383G0009 TAR497G0004 TAR626G0998 TAR629G3221 TAR636G2613

Identifier: 22.4.1.3.5
Parent bin: Vesicle trafficking > endocytic trafficking > ESCRT-mediated sorting > ESCRT-III complex
